EMBL GEMs Bosea robiniae DSM 26672: Murein Recycling
Organism: Bosea robiniae DSM 26672
27 reactions and 24 genes.
The model file names no subsystems; reactions are grouped by the subsystem or pathway that their identifiers have in BiGG, VMH, KEGG or MetaCyc, so a group may be only a fragment of its pathway.

- H2O + Two disacharide linked murein units, tripeptide crosslinked tetrapeptide (A2pm->D-ala) (middle of chain) => Two linked disacharide tetrapeptide and tripeptide murein units (uncrosslinked, middle of chain) in the periplasm. Murein D,D-endopeptidase (murein3px4p) (periplasm), encoded by WP_061968378.1.
- Two linked disacharide tetrapeptide and tripeptide murein units (uncrosslinked, middle of chain) => N-Acetyl-D-glucosamine(anhydrous)N-Acetylmuramyl-tripeptide + N-Acetyl-D-glucosamine(anhydrous)N-Acetylmuramyl-tetrapeptide in the periplasm. Murein lytic transglycosylase (murein4p3p) (periplasm), encoded by WP_091855570.1 or WP_091856145.1 or WP_091856666.1 or WP_091856938.1 or WP_091862808.1.
- N-Acetyl-D-glucosamine(anhydrous)N-Acetylmuramyl-tripeptide + H2O => L-alanine-D-glutamate-meso-2,6-diaminoheptanedioate + N-Acetyl-D-glucosamine(anhydrous)N-Acetylmuramic acid in the periplasm. N-Acetyl-D-glucosamine(anhydrous)N-Acetylmuramyl-tripeptide amidase (periplasm), encoded by WP_061964009.1 or WP_091859564.1.
- ATP [cytosol] + H2O [cytosol] + L-alanine-D-glutamate-meso-2,6-diaminoheptanedioate [periplasm] => L-alanine-D-glutamate-meso-2,6-diaminoheptanedioate [cytosol] + ADP [cytosol] + H+ [cytosol] + Phosphate [cytosol]. Tripeptide (LalaDgluMdap) transport via ABC system (periplasm), encoded by WP_061968769.1 and WP_091856034.1 and WP_091858343.1 and WP_091862079.1 and WP_091862698.1.
- L-alanine-D-glutamate-meso-2,6-diaminoheptanedioate + ATP + UDP-N-acetylmuramate => ADP + H+ + Phosphate + UDP-N-acetylmuramoyl-L-alanyl-D-gamma-glutamyl-meso-2,6-diaminopimelate in the cytosol. UDP-N-acetylmuramate:L-alanyl-gamma-D-glutamyl-meso-diaminopimelate ligase, no gene assigned.
- N-Acetyl-D-glucosamine(anhydrous)N-Acetylmuramyl-tetrapeptide + H2O => L-alanine-D-glutamate-meso-2,6-diaminoheptanedioate-D-alanine + N-Acetyl-D-glucosamine(anhydrous)N-Acetylmuramic acid in the periplasm. N-Acetyl-D-glucosamine(anhydrous)N-Acetylmuramyl-tetrapeptide amidase (periplasm), encoded by WP_061964009.1 or WP_091859564.1.
- ATP [cytosol] + H2O [cytosol] + L-alanine-D-glutamate-meso-2,6-diaminoheptanedioate-D-alanine [periplasm] => L-alanine-D-glutamate-meso-2,6-diaminoheptanedioate-D-alanine [cytosol] + ADP [cytosol] + H+ [cytosol] + Phosphate [cytosol]. Tetrapeptide (LalaDgluMdapDala) transport via ABC system (periplasm), encoded by WP_061968769.1 and WP_091855751.1 and WP_091856034.1 and WP_091858343.1 and WP_091862698.1.
- L-alanine-D-glutamate-meso-2,6-diaminoheptanedioate-D-alanine + H2O => L-alanine-D-glutamate-meso-2,6-diaminoheptanedioate + D-Alanine in the cytosol. Tetrapeptide L,D-carboxypeptidase, no gene assigned.
- N-Acetyl-D-glucosamine(anhydrous)N-Acetylmuramyl-tetrapeptide [periplasm] + H+ [periplasm] => N-Acetyl-D-glucosamine(anhydrous)N-Acetylmuramyl-tetrapeptide [cytosol] + H+ [cytosol]. GlcNAc-anhMurNAc tetrapeptide transport in via proton symport (periplasm), no gene assigned.
- N-Acetyl-D-glucosamine(anhydrous)N-Acetylmuramyl-tetrapeptide + H2O => L-alanine-D-glutamate-meso-2,6-diaminoheptanedioate-D-alanine + N-Acetyl-D-glucosamine(anhydrous)N-Acetylmuramic acid in the cytosol. N-Acetyl-D-glucosamine(anhydrous)N-Acetylmuramyl-tetrapeptide amidase, encoded by WP_061964009.1 or WP_091856428.1.
- N-Acetyl-D-glucosamine(anhydrous)N-Acetylmuramic acid + H2O => N-Acetyl-D-glucosamine + 1,6-anhydrous-N-Acetylmuramate in the cytosol. N-Acetyl-D-glucosamine(anhydrous)N-Acetylmuramyl beta -1,4-N-acetylglucosaminidase, encoded by WP_091861150.1.
- N-Acetyl-D-glucosamine + ATP => N-Acetyl-D-glucosamine 6-phosphate + ADP + H+ in the cytosol. N-acetylglucosamine kinase (EC 2.7.1.59), encoded by WP_061971108.1.
- 1,6-anhydrous-N-Acetylmuramate + ATP + H2O => N-acetylmuramate 6-phosphate + ADP + H+ in the cytosol. 1,6-anhydrous-N-Acetylmuramate kinase, encoded by WP_091856191.1.
- N-Acetyl-D-glucosamine(anhydrous)N-Acetylmuramyl-tetrapeptide + H2O => D-Alanine + N-Acetyl-D-glucosamine(anhydrous)N-Acetylmuramyl-tripeptide in the cytosol. N-Acetyl-D-glucosamine(anhydrous)N-Acetylmuramyl-tetrapeptide L,D-carboxypeptidase, no gene assigned.
- N-Acetyl-D-glucosamine(anhydrous)N-Acetylmuramyl-tripeptide + H2O => L-alanine-D-glutamate-meso-2,6-diaminoheptanedioate + N-Acetyl-D-glucosamine(anhydrous)N-Acetylmuramic acid in the cytosol. N-Acetyl-D-glucosamine(anhydrous)N-Acetylmuramyl-tripeptide amidase, encoded by WP_061964009.1 or WP_091856428.1.
- N-Acetyl-D-glucosamine(anhydrous)N-Acetylmuramyl-tripeptide + H2O => N-Acetyl-D-glucosamine + 1,6-anhydrous-N-Acetylmuramyl-tripeptide in the cytosol. N-Acetyl-D-glucosamine(anhydrous)N-Acetylmuramyl-tripeptide beta -1,4-N-acetylglucosaminidase, encoded by WP_091861150.1.
- 1,6-anhydrous-N-Acetylmuramyl-tripeptide + H2O => L-alanine-D-glutamate-meso-2,6-diaminoheptanedioate + 1,6-anhydrous-N-Acetylmuramate in the cytosol. Anhydrous-N-Acetylmuramyl-tripeptide amidase, encoded by WP_061964009.1 or WP_091856428.1.
- N-Acetyl-D-glucosamine(anhydrous)N-Acetylmuramyl-tetrapeptide + H2O => N-Acetyl-D-glucosamine + 1,6-anhydrous-N-Acetylmuramyl-tetrapeptide in the cytosol. N-Acetyl-D-glucosamine(anhydrous)N-Acetylmuramyl-tetrapeptide beta -1,4-N-acetylglucosaminidase, encoded by WP_091861150.1.
- 1,6-anhydrous-N-Acetylmuramyl-tetrapeptide + H2O => L-alanine-D-glutamate-meso-2,6-diaminoheptanedioate-D-alanine + 1,6-anhydrous-N-Acetylmuramate in the cytosol. Anhydrous-N-Acetylmuramyl-tetrapeptide amidase, encoded by WP_061964009.1 or WP_091856428.1.
- H2O + Two disacharide linked murein units, pentapeptide crosslinked tetrapeptide (A2pm->D-ala) (middle of chain) => Two linked disacharide pentapeptide and tetrapeptide murein units (uncrosslinked, middle of chain) in the periplasm. Murein D,D-endopeptidase (murein5px4p) (periplasm), encoded by WP_061968378.1.
- H2O + Three disacharide linked murein units (tetrapeptide crosslinked tetrapeptide (A2pm->D-ala) & tetrapeptide corsslinked tetrapeptide (A2pm->D-ala)) (middle of chain) => Three disacharide linked murein units (tetrapeptide crosslinked tetrapeptide (A2pm->D-ala), one uncrosslinked tetrapaptide) (middle of chain) in the periplasm. Murein D,D-endopeptidase (murein4px4px4p) (periplasm), encoded by WP_061968378.1.
- Three disacharide linked murein units (tetrapeptide crosslinked tetrapeptide (A2pm->D-ala), one uncrosslinked tetrapaptide) (middle of chain) => N-Acetyl-D-glucosamine(anhydrous)N-Acetylmuramyl-tetrapeptide + Two disacharide linked murein units, tetrapeptide corsslinked tetrapeptide (A2pm->D-ala) (middle of chain) in the periplasm. Murein lytic transglycosylase (murein4px4p4p) (periplasm), encoded by WP_091855570.1 or WP_091856145.1 or WP_091856666.1 or WP_091856938.1 or WP_091862808.1.
- H2O + Two disacharide linked murein units, tetrapeptide corsslinked tetrapeptide (A2pm->D-ala) (middle of chain) => Two linked disacharide tetrapeptide murein units (uncrosslinked, middle of chain) in the periplasm. Murein D,D-endopeptidase (murein4px4p) (periplasm), encoded by WP_061968378.1.
- Two linked disacharide tetrapeptide murein units (uncrosslinked, middle of chain) => 2 N-Acetyl-D-glucosamine(anhydrous)N-Acetylmuramyl-tetrapeptide in the periplasm. Murein lytic transglycosylase (murein4p4p) (periplasm), encoded by WP_091855570.1 or WP_091856145.1 or WP_091856666.1 or WP_091856938.1 or WP_091862808.1.
- H2O + Two disacharide linked murein units, tripeptide crosslinked tripeptide (A2pm->A2pm) (middle of chain) => Two linked disacharide tripeptide murein units (uncrosslinked, middle of chain) in the periplasm. Murein L,D-endopeptidase (murein3px3p) (periplasm), encoded by WP_091855928.1 or WP_091856172.1 or WP_091857875.1 or WP_091859556.1 or WP_091860125.1 or WP_091860338.1.
- Two linked disacharide tripeptide murein units (uncrosslinked, middle of chain) => 2 N-Acetyl-D-glucosamine(anhydrous)N-Acetylmuramyl-tripeptide in the periplasm. Murein lytic transglycosylase (murein3p3p) (periplasm), encoded by WP_091855570.1 or WP_091856145.1 or WP_091856666.1 or WP_091856938.1 or WP_091862808.1.
- H2O + Two disacharide linked murein units, pentapeptide corsslinked tripeptide (A2pm->A2pm) (middle of chain) => Two linked disacharide pentapeptide and tripeptide murein units (uncrosslinked, middle of chain) in the periplasm. Murein L,D-endopeptidase (murein5px3p) (periplasm), encoded by WP_091855928.1 or WP_091856172.1 or WP_091857875.1 or WP_091859556.1 or WP_091860125.1 or WP_091860338.1.

Genes: WP_061968769.1, WP_091856034.1, WP_091858343.1, WP_091862079.1, WP_091862698.1, WP_091855751.1, WP_061971108.1, WP_061964009.1, WP_091856428.1, WP_091859564.1, WP_091861150.1, WP_091856191.1, WP_061968378.1, WP_091855928.1, WP_091856172.1, WP_091857875.1, WP_091859556.1, WP_091860125.1, WP_091860338.1, WP_091855570.1, WP_091856145.1, WP_091856666.1, WP_091856938.1, WP_091862808.1